One subsystem of EMBL GEMs Ignavigranum ruoffiae DSM 15695, a genome-scale metabolic model of Ignavigranum ruoffiae DSM 15695: 85 reactions and 82 genes.
The model file names no subsystems; reactions are grouped by the subsystem or pathway that their identifiers have in BiGG, VMH, KEGG or MetaCyc, so a group may be only a fragment of its pathway.

1. 2 Phosphoglycolate transport inout via proton symport
   H+ [extracellular space] + 2-Phosphoglycolate [extracellular space] ⇌ 2-Phosphoglycolate [cytosol] + H+ [cytosol]

2. 3  CMP transport in via proton symport
   3'-cmp [extracellular space] + H+ [extracellular space] ⇌ H+ [cytosol] + 3'-cmp [cytosol]

3. Guanosine 3  phsophate transport inout via proton symport
   3'-GMP [extracellular space] + H+ [extracellular space] ⇌ H+ [cytosol] + 3'-GMP [cytosol]

4. L arabinitol transport via passive diffusion
   L Arabinitol [extracellular space] ⇌ L Arabinitol [cytosol]

5. 4 aminobenzoate extracellular to cytosol
   4-Aminobenzoate [extracellular space] ⇌ 4-Aminobenzoate [cytosol]

6. N acetyl D mannosamine proton symport
   N-Acetyl-D-mannosamine [extracellular space] + H+ [extracellular space] → N-Acetyl-D-mannosamine [cytosol] + H+ [cytosol]

7. Acetoin transport via ABC system
   ATP [cytosol] + H2O [cytosol] + R Acetoin [extracellular space] → ADP [cytosol] + H+ [cytosol] + Phosphate [cytosol] + R Acetoin [cytosol]

8. Agmatine/putrescine antiporter (periplasm)
   Putrescine [cytosol] + Agmatine [periplasm] ⇌ Agmatine [cytosol] + Putrescine [periplasm]

9. L-alanine transport via ABC system
   ATP [cytosol] + H2O [cytosol] + L-Alanine [extracellular space] → ADP [cytosol] + L-Alanine [cytosol] + H+ [cytosol] + Phosphate [cytosol]
   Genes: WP_092571447.1 and WP_092571449.1 and WP_092571451.1 and WP_092571453.1 and WP_092571743.1

10. L-arabinose transport via proton symport
   L-Arabinose [extracellular space] + H+ [extracellular space] ⇌ L-Arabinose [cytosol] + H+ [cytosol]

11. L aspartate reversible transport via proton symport
   L-Aspartate [extracellular space] + H+ [extracellular space] ⇌ L-Aspartate [cytosol] + H+ [cytosol]

12. Calcium efflux  via ABC system, EC 3.6.3, 3.6.3.8
   ATP [cytosol] + Calcium [cytosol] + H2O [cytosol] → ADP [cytosol] + H+ [cytosol] + Phosphate [cytosol] + Calcium [extracellular space]
   Genes: WP_092572288.1

13. Cadmium transport out via ABC system, EC 3.6.3.46
   ATP [cytosol] + Cadmium [cytosol] + H2O [cytosol] → ADP [cytosol] + H+ [cytosol] + Phosphate [cytosol] + Cadmium [extracellular space]
   Genes: WP_092571873.1 or WP_092572718.1

14. Choline transport via ABC system
   ATP [cytosol] + H2O [cytosol] + Choline [extracellular space] → ADP [cytosol] + Choline [cytosol] + H+ [cytosol] + Phosphate [cytosol]
   Genes: (WP_092569848.1 and WP_092569850.1) or (WP_092572183.1 and WP_092572185.1 and WP_092572187.1 and WP_092572189.1)

15. Choline sulfate transport in via ABC system
   ATP [cytosol] + H2O [cytosol] + Choline sulfate [extracellular space] → ADP [cytosol] + H+ [cytosol] + Phosphate [cytosol] + Choline sulfate [cytosol]
   Genes: WP_092572183.1 and WP_092572185.1 and WP_092572187.1 and WP_092572189.1

16. COAt
   Coenzyme A [extracellular space] ⇌ Coenzyme A [cytosol]

17. L-carnitine transport via ABC system
   ATP [cytosol] + H2O [cytosol] + L-Carnitine [extracellular space] → ADP [cytosol] + L-Carnitine [cytosol] + H+ [cytosol] + Phosphate [cytosol]
   Genes: (WP_092569848.1 and WP_092569850.1) or (WP_092572183.1 and WP_092572185.1 and WP_092572187.1 and WP_092572189.1)

18. Copper export via ATPase, EC 3.6.3.4
   ATP [cytosol] + Cu2+ [cytosol] + H2O [cytosol] → ADP [cytosol] + H+ [cytosol] + Phosphate [cytosol] + Cu2+ [extracellular space]
   Genes: WP_092571418.1 or WP_092572695.1

19. L cystine transport via ABC system
   ATP [cytosol] + H2O [cytosol] + L-Cystathionine [extracellular space] → ADP [cytosol] + L-Cystathionine [cytosol] + H+ [cytosol] + Phosphate [cytosol]

20. Dodecanoate transport via proton symport
   Dodecanoate (n-C12:0) [periplasm] + H+ [periplasm] → Dodecanoate (n-C12:0) [cytosol] + H+ [cytosol]

21. Dipeptide transport via ABC system  cgly
   ATP [cytosol] + H2O [cytosol] + Cys-Gly [extracellular space] → ADP [cytosol] + Cys-Gly [cytosol] + H+ [cytosol] + Phosphate [cytosol]
   Genes: WP_092570365.1 and WP_092571336.1 and WP_092571337.1 and WP_092571339.1

22. Ethanolamine transport inout via proton symport
   Ethanolamine [extracellular space] + H+ [extracellular space] → Ethanolamine [cytosol] + H+ [cytosol]
   Genes: WP_092571086.1

23. Iron (II) transport via ABC system
   ATP [cytosol] + H2O [cytosol] + Fe2+ [extracellular space] → ADP [cytosol] + Fe2+ [cytosol] + H+ [cytosol] + Phosphate [cytosol]
   Genes: WP_092570137.1

24. Folate transport via proton simport
   H+ [extracellular space] + Folate [extracellular space] ⇌ H+ [cytosol] + Folate [cytosol]

25. D-fructose transport via PEP:Pyr PTS
   Phosphoenolpyruvate [cytosol] + D-Fructose [extracellular space] → D-Fructose 1-phosphate [cytosol] + Pyruvate [cytosol]
   Genes: WP_092570659.1 or (WP_092570659.1 and WP_092572517.1 and WP_092572518.1)

26. Galactitol transport via PEP:Pyr PTS
   Phosphoenolpyruvate [cytosol] + Galactitol [extracellular space] → Galactitol 1-phosphate [cytosol] + Pyruvate [cytosol]
   Genes: WP_092572211.1 and WP_092572213.1 and WP_092572215.1

27. Gamma butyrobetaine transport in via ABC system
   ATP [cytosol] + H2O [cytosol] + Gamma-butyrobetaine [extracellular space] → ADP [cytosol] + Gamma-butyrobetaine [cytosol] + H+ [cytosol] + Phosphate [cytosol]
   Genes: WP_092572183.1 and WP_092572185.1 and WP_092572187.1 and WP_092572189.1

28. D gluconate transport via proton symport
   H+ [extracellular space] + D Gluconate [extracellular space] → H+ [cytosol] + D Gluconate [cytosol]

29. D-gluconate transport via proton symport, reversible
   D-Gluconate [extracellular space] + H+ [extracellular space] ⇌ D-Gluconate [cytosol] + H+ [cytosol]

30. D-glucose transport via PEP:Pyr PTS
   Phosphoenolpyruvate [cytosol] + D-Glucose [extracellular space] → D-Glucose 6-phosphate [cytosol] + Pyruvate [cytosol]
   Genes: (WP_092570673.1 and WP_092571875.1) or (WP_092571191.1 and WP_092571875.1) or (WP_092570673.1 and WP_092572517.1 and WP_092572518.1)

31. D-glucuronate transport via proton symport, reversible
   D-Glucuronate [extracellular space] + H+ [extracellular space] ⇌ D-Glucuronate [cytosol] + H+ [cytosol]

32. L-glutamate transport via ABC system, EC 3.6.3.21
   ATP [cytosol] + H2O [cytosol] + L-Glutamate [extracellular space] → ADP [cytosol] + L-Glutamate [cytosol] + H+ [cytosol] + Phosphate [cytosol]
   Genes: WP_092570569.1 and WP_092572093.1

33. L glutamate transport via proton symport  reversible
   L-Glutamate [extracellular space] + H+ [extracellular space] ⇌ L-Glutamate [cytosol] + H+ [cytosol]
   Genes: WP_092572425.1

34. Na+/glutamate symport
   L-Glutamate [extracellular space] + Sodium [extracellular space] → L-Glutamate [cytosol] + Sodium [cytosol]
   Genes: WP_092570575.1

35. Glycine betaine transport via ABC system
   ATP [cytosol] + H2O [cytosol] + Glycine betaine [extracellular space] → ADP [cytosol] + Glycine betaine [cytosol] + H+ [cytosol] + Phosphate [cytosol]
   Genes: (WP_092569848.1 and WP_092569850.1) or (WP_092572183.1 and WP_092572185.1 and WP_092572187.1 and WP_092572189.1)

36. Glycine betaine transport via proton symport, reversible
   Glycine betaine [extracellular space] + H+ [extracellular space] ⇌ Glycine betaine [cytosol] + H+ [cytosol]

37. Sn-Glycerol 3-phosphate transport via ABC system, EC 3.6.3.20
   ATP [cytosol] + H2O [cytosol] + Glycerol 3-phosphate [extracellular space] → ADP [cytosol] + Glycerol 3-phosphate [cytosol] + H+ [cytosol] + Phosphate [cytosol]
   Genes: WP_092570588.1 and WP_092570590.1 and WP_092571359.1

38. Hexadecanoate transport via proton symport
   H+ [periplasm] + Hexadecanoate (n-C16:0) [periplasm] → H+ [cytosol] + Hexadecanoate (n-C16:0) [cytosol]

39. L histidine reversible transport via proton symport
   H+ [extracellular space] + L-Histidine [extracellular space] ⇌ H+ [cytosol] + L-Histidine [cytosol]

40. Indoleacetaldehyde transport  extracellular
   Indole 3 acetaldehyde [cytosol] ⇌ Indole 3 acetaldehyde [extracellular space]

41. L-isoleucine transport via ABC system
   ATP [cytosol] + H2O [cytosol] + L-Isoleucine [extracellular space] → ADP [cytosol] + H+ [cytosol] + L-Isoleucine [cytosol] + Phosphate [cytosol]
   Genes: WP_092571447.1 and WP_092571449.1 and WP_092571451.1 and WP_092571453.1 and WP_092571743.1

42. L isoleucine reversible transport via proton symport
   H+ [extracellular space] + L-Isoleucine [extracellular space] ⇌ H+ [cytosol] + L-Isoleucine [cytosol]
   Genes: WP_092569928.1 or WP_092570679.1

43. Inositol transport in via proton symport
   H+ [extracellular space] + Myo-Inositol [extracellular space] ⇌ H+ [cytosol] + Myo-Inositol [cytosol]

44. Potassium ABC transporter, EC 3.6.3.12
   ATP [cytosol] + H2O [cytosol] + Potassium [extracellular space] → ADP [cytosol] + H+ [cytosol] + Potassium [cytosol] + Phosphate [cytosol]
   Genes: WP_092572015.1 and WP_092572017.1 and WP_092572020.1

45. L-leucine transport via ABC system
   ATP [cytosol] + H2O [cytosol] + L-Leucine [extracellular space] → ADP [cytosol] + H+ [cytosol] + L-Leucine [cytosol] + Phosphate [cytosol]
   Genes: WP_092571447.1 and WP_092571449.1 and WP_092571451.1 and WP_092571453.1 and WP_092571743.1

46. L leucine reversible transport via proton symport
   H+ [extracellular space] + L-Leucine [extracellular space] ⇌ H+ [cytosol] + L-Leucine [cytosol]
   Genes: WP_092569928.1 or WP_092570679.1

47. L-leucine transport in via sodium symport
   L-Leucine [periplasm] + Sodium [periplasm] ⇌ L-Leucine [cytosol] + Sodium [cytosol]
   Genes: WP_092570679.1

48. Maltose transport via PEP:Pyr PTS
   Phosphoenolpyruvate [cytosol] + Maltose [extracellular space] → Maltose 6'-phosphate [cytosol] + Pyruvate [cytosol]
   Genes: WP_092571839.1 and WP_092572517.1 and WP_092572518.1

49. D-mannose transport via PEP:Pyr PTS
   Phosphoenolpyruvate [cytosol] + D-Mannose [extracellular space] → D-Mannose 6-phosphate [cytosol] + Pyruvate [cytosol]
   Genes: WP_092572659.1 or (WP_092570657.1 and WP_092572517.1 and WP_092572518.1)

50. L-methionine transport via ABC system
   ATP [cytosol] + H2O [cytosol] + L-Methionine [extracellular space] → ADP [cytosol] + H+ [cytosol] + L-Methionine [cytosol] + Phosphate [cytosol]
   Genes: WP_092570696.1 and WP_092570698.1 and WP_092572437.1

51. Magnesium transport via ABC system, EC 3.6.3.2
   ATP [cytosol] + H2O [cytosol] + Magnesium [extracellular space] → ADP [cytosol] + H+ [cytosol] + Magnesium [cytosol] + Phosphate [cytosol]
   Genes: WP_092572441.1

52. Magnesium transport in/out via permease (no H+)
   Magnesium [extracellular space] → Magnesium [cytosol]
   Genes: WP_092570922.1 or WP_092572512.1 or WP_092572555.1

53. Manganese transport via ABC system, EC 3.6.3.35
   ATP [cytosol] + H2O [cytosol] + Mn2+ [extracellular space] → ADP [cytosol] + H+ [cytosol] + Mn2+ [cytosol] + Phosphate [cytosol]
   Genes: WP_092569680.1 and WP_092569682.1 and WP_092569684.1

54. Mannitol transport via PEP:Pyr PTS
   Phosphoenolpyruvate [cytosol] + D-Mannitol [extracellular space] → D-Mannitol 1-phosphate [cytosol] + Pyruvate [cytosol]
   Genes: WP_092571639.1 and WP_092572517.1 and WP_092572518.1

55. Nitrite transport in via proton symport, reversible
   H+ [extracellular space] + Nitrite [extracellular space] ⇌ H+ [cytosol] + Nitrite [cytosol]
   Genes: WP_092571023.1

56. Nitrate transport in via proton symport
   H+ [extracellular space] + Nitrate [extracellular space] → H+ [cytosol] + Nitrate [cytosol]

57. O-antigen unit (O5) translocase
   H+ [periplasm] + Undecaprenyl diphosphate galactose-rhamnose-mannose-abequose-acetyl [cytosol] → H+ [cytosol] + Undecaprenyl diphosphate galactose-rhamnose-mannose-abequose-acetyl [periplasm]

58. O-antigen unit (O5) translocase
   Undecaprenyl diphosphate galactose-rhamnose-mannose-abequose-acetyl [periplasm] → Undecaprenyl diphosphate galactose-rhamnose-mannose-abequose-acetyl [extracellular space]

59. Octadecanoate transport via proton symport
   H+ [periplasm] + Octadecanoate (n-C18:0) [periplasm] → H+ [cytosol] + Octadecanoate (n-C18:0) [cytosol]

60. Octadecenoate transport via proton symport
   H+ [periplasm] + Octadecenoate (n-C18:1) [periplasm] → H+ [cytosol] + Octadecenoate (n-C18:1) [cytosol]

61. Pdima translocase
   Phthiocerol dimycocerosate A (Mtb) [cytosol] → Phthiocerol dimycocerosate A (Mtb) [extracellular space]

62. L phenylalanine reversible transport via proton symport
   H+ [extracellular space] + L-Phenylalanine [extracellular space] ⇌ H+ [cytosol] + L-Phenylalanine [cytosol]

63. Phosphate transport via ABC system, EC 3.6.3.27
   ATP [cytosol] + H2O [cytosol] + Phosphate [extracellular space] → ADP [cytosol] + H+ [cytosol] + 2 Phosphate [cytosol]
   Genes: WP_092571689.1 or (WP_092571684.1 and WP_092571689.1 and WP_092571691.1 and WP_092571693.1)

64. L-proline transport via ABC system
   ATP [cytosol] + H2O [cytosol] + L-Proline [extracellular space] → ADP [cytosol] + H+ [cytosol] + Phosphate [cytosol] + L-Proline [cytosol]
   Genes: (WP_092569848.1 and WP_092569850.1) or (WP_092572183.1 and WP_092572185.1 and WP_092572187.1 and WP_092572189.1)

65. Raffinose transport in via proton symport
   H+ [extracellular space] + Raffinose [extracellular space] → H+ [cytosol] + Raffinose [cytosol]

66. Riboflavin transport in via proton symport
   H+ [extracellular space] + Riboflavin [extracellular space] → H+ [cytosol] + Riboflavin [cytosol]
   Genes: WP_092570004.1

67. Sulfate transport in via proton symport
   H+ [extracellular space] + Sulfate [extracellular space] → H+ [cytosol] + Sulfate [cytosol]
   Genes: WP_092572114.1

68. Spermidine transport via ABC system, EC 3.6.3.31
   ATP [cytosol] + H2O [cytosol] + Spermidine [extracellular space] → ADP [cytosol] + H+ [cytosol] + Phosphate [cytosol] + Spermidine [cytosol]
   Genes: WP_092572668.1 and WP_092572669.1 and WP_092572670.1 and WP_092572671.1

69. Sucrose transport via PEP:Pyr PTS
   Phosphoenolpyruvate [cytosol] + Sucrose [extracellular space] → Pyruvate [cytosol] + Sucrose 6-phosphate [cytosol]
   Genes: WP_092572137.1 or (WP_092572137.1 and WP_092572517.1 and WP_092572518.1) or (WP_092572252.1 and WP_092572517.1 and WP_092572518.1)

70. Thymine transport inout via proton symport
   H+ [extracellular space] + Thymine [extracellular space] ⇌ H+ [cytosol] + Thymine [cytosol]

71. L threonine reversible transport via proton symport
   H+ [extracellular space] + L-Threonine [extracellular space] ⇌ H+ [cytosol] + L-Threonine [cytosol]
   Genes: WP_092570514.1

72. Trehalose transport via PEP:Pyr PTS, EC 2.7.1.69
   Phosphoenolpyruvate [cytosol] + Trehalose [extracellular space] → Pyruvate [cytosol] + Alpha,alpha'-Trehalose 6-phosphate [cytosol]
   Genes: WP_092572137.1 and WP_092572517.1 and WP_092572518.1

73. L tryptophan reversible transport via proton symport
   H+ [extracellular space] + L-Tryptophan [extracellular space] ⇌ H+ [cytosol] + L-Tryptophan [cytosol]

74. Tetradecanoate transport via proton symport
   H+ [periplasm] + Tetradecanoate (n-C14:0) [periplasm] → H+ [cytosol] + Tetradecanoate (n-C14:0) [cytosol]

75. L tyrosine reversible transport via proton symport
   H+ [extracellular space] + L-Tyrosine [extracellular space] ⇌ H+ [cytosol] + L-Tyrosine [cytosol]

76. Uracil transport in via proton symport
   H+ [extracellular space] + Uracil [extracellular space] → H+ [cytosol] + Uracil [cytosol]
   Genes: WP_092572601.1

77. L-valine transport via ABC system
   ATP [cytosol] + H2O [cytosol] + L-Valine [extracellular space] → ADP [cytosol] + H+ [cytosol] + Phosphate [cytosol] + L-Valine [cytosol]
   Genes: WP_092571447.1 and WP_092571449.1 and WP_092571451.1 and WP_092571453.1 and WP_092571743.1

78. L valine reversible transport via proton symport
   H+ [extracellular space] + L-Valine [extracellular space] ⇌ H+ [cytosol] + L-Valine [cytosol]
   Genes: WP_092569928.1 or WP_092570679.1

79. Xanthine transport in via proton symport
   H+ [extracellular space] + Xanthine [extracellular space] → H+ [cytosol] + Xanthine [cytosol]
   Genes: WP_092571311.1

80. D-xylose transport in via proton symport
   H+ [extracellular space] + D-Xylose [extracellular space] → H+ [cytosol] + D-Xylose [cytosol]

81. Zinc transport via ABC system, EC 3.6.3.5
   ATP [cytosol] + H2O [cytosol] + Zinc [extracellular space] → ADP [cytosol] + H+ [cytosol] + Phosphate [cytosol] + Zinc [cytosol]
   Genes: (WP_092569680.1 and WP_092569682.1 and WP_092569684.1) or (WP_092571734.1 and WP_092571736.1 and WP_092571738.1)

82. Cobalt transport via ABC system
   ATP [cytosol] + H2O [cytosol] + Co2+ [extracellular space] → ADP [cytosol] + Co2+ [cytosol] + H+ [cytosol] + Phosphate [cytosol]
   Genes: (WP_092571134.1 and WP_092571136.1 and WP_092571138.1) or (WP_092571467.1 and WP_092571469.1 and WP_092571471.1)

83. Cobalt (Co+2) transport via diffusion (extracellular to cytoplasm)
   Co2+ [cytosol] ⇌ Co2+ [extracellular space]
   Genes: WP_092570922.1

84. Formate transport in via proton symport
   Formate [extracellular space] + H+ [extracellular space] → Formate [cytosol] + H+ [cytosol]
   Genes: WP_092571023.1

85. Formate transport out via proton antiport
   Formate [cytosol] + H+ [extracellular space] → H+ [cytosol] + Formate [extracellular space]
   Genes: WP_092571023.1

Genes: WP_092571447.1, WP_092571449.1, WP_092571451.1, WP_092571453.1, WP_092571743.1, WP_092572288.1, WP_092571873.1, WP_092572718.1, WP_092569848.1, WP_092569850.1, WP_092572183.1, WP_092572185.1, WP_092572187.1, WP_092572189.1, WP_092571134.1, WP_092571136.1, WP_092571138.1, WP_092571467.1, WP_092571469.1, WP_092571471.1, WP_092570922.1, WP_092571418.1, WP_092572695.1, WP_092570365.1, WP_092571336.1, WP_092571337.1, WP_092571339.1, WP_092571086.1, WP_092570137.1, WP_092571023.1, WP_092570659.1, WP_092572517.1, WP_092572518.1, WP_092572211.1, WP_092572213.1, WP_092572215.1, WP_092570673.1, WP_092571875.1, WP_092571191.1, WP_092570569.1, WP_092572093.1, WP_092572425.1, WP_092570575.1, WP_092570588.1, WP_092570590.1, WP_092571359.1, WP_092569928.1, WP_092570679.1, WP_092572015.1, WP_092572017.1, WP_092572020.1, WP_092571839.1, WP_092572659.1, WP_092570657.1, WP_092570696.1, WP_092570698.1, WP_092572437.1, WP_092572441.1, WP_092572512.1, WP_092572555.1, WP_092569680.1, WP_092569682.1, WP_092569684.1, WP_092571639.1, WP_092571689.1, WP_092571684.1, WP_092571691.1, WP_092571693.1, WP_092570004.1, WP_092572114.1, WP_092572668.1, WP_092572669.1, WP_092572670.1, WP_092572671.1, WP_092572137.1, WP_092572252.1, WP_092570514.1, WP_092572601.1, WP_092571311.1, WP_092571734.1, WP_092571736.1, WP_092571738.1

Subsystem: Transport